Organism: Mus musculus (translated from human by orthology)
Modification: phosphorylation

Substrates and sites (the sources may list a subunit or partner of the modifying enzyme):
1. Akt1: Ser473 [BEL-Large-Corpus, HPRD, KEA, NCI-PID, PhosphoSite, REACH, RLIMS-P, SIGNOR, phosphoELM; PMID 9736715, 10226025, 11278835, 11313365, 11445557, 12149249, 12176337, 14500673, 15899889, 15212693, 18772455, 19460343, 29152644]
2. Akt2: Ser474 [KEA, REACH, SIGNOR, Sparser; PMID 11507039, 19460343]
3. Akt3: Ser472 [KEA; PMID 9512493]
4. Cfl1: Ser3 [SIGNOR; PMID 18252715]
5. Gsk3b: Ser9 [BEL-Large-Corpus, NCI-PID, REACH, RLIMS-P, SIGNOR, Sparser; PMID 12629168, 12960424, 14990992, 15207235, 16799642, 17107957, 17182785, 17485554, 17490631, 20163538, 20827300, 21035499, 26547035, 27683053, 33916175, 9736715]
6. [this protein]: Ser343 [HPRD, KEA, PhosphoSite, SIGNOR, phosphoELM; PMID 11313365]
7. Myl12b: Thr19 [HPRD, PhosphoSite, SIGNOR; PMID 11278951]; Ser20 [HPRD, PhosphoSite, SIGNOR; PMID 11278951]
8. Naca: Ser43 [KEA, PhosphoSite, SIGNOR, phosphoELM; PMID 15299025]; Ser2015 [PhosphoSite, SIGNOR; PMID 15299025]
9. Ppp1r12a: Thr500 [SIGNOR; PMID 12030846]; Thr694 [HPRD, KEA, PhosphoSite, REACH, RLIMS-P, SIGNOR, Sparser, phosphoELM; PMID 10601309, 11931630, 12220642, 12600888, 18077418, 18212344, 18669648, 18767875, 11384979, 12563012, 12919947, 15826939, 12030846, 24356468, 25168281]; Thr698 [HPRD, KEA, PhosphoSite, REACH, RLIMS-P, SIGNOR, Sparser, phosphoELM; PMID 10601309, 11931630, 12220642, 12600888, 18077418, 18212344, 18669648, 18767875, 11384979, 12563012, 12919947, 15826939, 12030846, 24356468, 25168281]; Thr708 [SIGNOR; PMID 12030846]
10. Ppp1r14a: Thr38 [BEL-Large-Corpus, HPRD, KEA, NCI-PID, PhosphoNetworks, PhosphoSite, SIGNOR, phosphoELM; PMID 11287002, 12030846, 12563012, 12604330, 15003508, 15184667, 15665049, 12144526, 15212693, 16472257]
11. Ppp1r14b: Thr57 [HPRD, KEA, NCI-PID, PhosphoNetworks, PhosphoSite, SIGNOR, phosphoELM; PMID 12030846, 16397254, 12144526]
12. Ppp1r14c: Thr72 [HPRD, KEA, PhosphoNetworks, PhosphoSite, SIGNOR, phosphoELM; PMID 11812771, 12804574]

Enzyme: Ilk
Protein name: Scaffold protein ILK